A KEGG organism pathway
Organism: Metapseudomonas otitidis (Prokaryotes > Bacteria > other Gammaproteobacteria > Metapseudomonas)
Genes are placed on KEGG's reference pathway by orthology. The organism may not use every step.

Reaction sequence 1
1. Acetyl-CoA <=> Acetyl phosphate. Acetyl-CoA + Orthophosphate <=> CoA + Acetyl phosphate (R00230, EC 2.3.1.8). Catalysed by phosphate acetyltransferase: pta (PtoMrB4_46980).
2. Acetyl phosphate <=> Acetate. ATP + Acetate <=> ADP + Acetyl phosphate (R00315, EC 2.7.2.1). Catalysed by acetate kinase: ackA (PtoMrB4_46970).

Reaction sequence 2 (genes listed for only part of it)
1. Acetyl-CoA => Pyruvate. Reaction R01196 or R10866. No gene is listed for this step.
2. Pyruvate => Phosphoenolpyruvate. ATP + Pyruvate + H2O <=> AMP + Phosphoenolpyruvate + Orthophosphate (R00199, EC 2.7.9.2). Catalysed by pyruvate, water dikinase: ppsA (PtoMrB4_18700).
3. Phosphoenolpyruvate => Oxaloacetate. Orthophosphate + Oxaloacetate <=> H2O + Phosphoenolpyruvate + CO2 (R00345, EC 4.1.1.31). Catalysed by phosphoenolpyruvate carboxylase: ppc (PtoMrB4_13840).
  Alternative to steps 2-3: Pyruvate => Oxaloacetate. ATP + Pyruvate + HCO3- <=> ADP + Orthophosphate + Oxaloacetate (R00344, EC 6.4.1.1). Catalysed by pyruvate carboxylase subunit A: PtoMrB4_54910; pyruvate carboxylase subunit B: PtoMrB4_54920.
4. Oxaloacetate => (S)-Malate. Reaction R00342. No gene is listed for this step.
5. (S)-Malate <=> Fumarate. (S)-Malate <=> Fumarate + H2O (R01082, EC 4.2.1.2). Catalysed by fumarate hydratase, class I: PtoMrB4_13300; fumarate hydratase, class II: fumC1 (PtoMrB4_11880), fumC2 (PtoMrB4_24530).
6. Fumarate <=> Succinate. Quinone + Succinate <=> Hydroquinone + Fumarate (R02164, EC 1.3.5.1). Catalysed by succinate dehydrogenase flavoprotein subunit: sdhA (PtoMrB4_35410); succinate dehydrogenase iron-sulfur subunit: sdhB (PtoMrB4_35400); succinate dehydrogenase cytochrome b subunit: sdhC (PtoMrB4_35430); succinate dehydrogenase membrane anchor subunit: sdhD (PtoMrB4_35420).
7. Succinate => Succinyl-CoA. ATP + Succinate + CoA <=> ADP + Orthophosphate + Succinyl-CoA (R00405, EC 6.2.1.5). Catalysed by succinyl-CoA synthetase alpha subunit: sucD (PtoMrB4_35350); succinyl-CoA synthetase beta subunit: sucC (PtoMrB4_35360).
8. Succinyl-CoA => 2-Oxoglutarate. Reaction R01197. No gene is listed for this step.
9. 2-Oxoglutarate => Isocitrate. Isocitrate + NADP+ <=> 2-Oxoglutarate + CO2 + NADPH + H+ (R00267, EC 1.1.1.42). Catalysed by isocitrate dehydrogenase: idh (PtoMrB4_22810), icd (PtoMrB4_22820).
10. Isocitrate => cis-Aconitate. Isocitrate <=> cis-Aconitate + H2O (R01900, EC 4.2.1.3). Catalysed by aconitate hydratase 2 / 2-methylisocitrate dehydratase: acnB (PtoMrB4_18860); aconitate hydratase A / 2-methylisocitrate dehydratase: acnA (PtoMrB4_33890).
11. cis-Aconitate => Citrate. Citrate <=> cis-Aconitate + H2O (R01325, EC 4.2.1.3). Catalysed by aconitate hydratase 2 / 2-methylisocitrate dehydratase: acnB; aconitate hydratase A / 2-methylisocitrate dehydratase: acnA.
12. Citrate => (3S)-Citryl-CoA. Reaction R01322. No gene is listed for this step.
13. (3S)-Citryl-CoA => Oxaloacetate + Acetyl-CoA. Reaction R00354. No gene is listed for this step.

Further reactions
  Acetyl-CoA => Malonyl-CoA. ATP + Acetyl-CoA + HCO3- <=> ADP + Orthophosphate + Malonyl-CoA (R00742, EC 6.4.1.2). Catalysed by acetyl-CoA carboxylase, biotin carboxylase subunit: PtoMrB4_05230, accC (PtoMrB4_07530); acetyl-CoA carboxylase carboxyl transferase subunit alpha: accA (PtoMrB4_43460); acetyl-CoA carboxylase carboxyl transferase subunit beta: accD (PtoMrB4_38170); acetyl-CoA carboxylase biotin carboxyl carrier protein: PtoMrB4_05220, accB (PtoMrB4_07540).
  Acetoacetyl-CoA => Acetyl-CoA. 2 Acetyl-CoA <=> CoA + Acetoacetyl-CoA (R00238, EC 2.3.1.9). Catalysed by acetyl-CoA C-acetyltransferase: PtoMrB4_07270, PtoMrB4_20690, atoB_1 (PtoMrB4_21840), PtoMrB4_27210, PtoMrB4_29600, PtoMrB4_47140, atoB_2 (PtoMrB4_48460).
  10-Formyltetrahydrofolate => 5,10-Methenyltetrahydrofolate. 5,10-Methenyltetrahydrofolate + H2O <=> 10-Formyltetrahydrofolate + H+ (R01655, EC 3.5.4.9). Catalysed by methylenetetrahydrofolate dehydrogenase (NADP+) / methenyltetrahydrofolate cyclohydrolase: folD (PtoMrB4_37100).
  5,10-Methenyltetrahydrofolate => 5,10-Methylenetetrahydrofolate. 5,10-Methylenetetrahydrofolate + NADP+ <=> 5,10-Methenyltetrahydrofolate + NADPH (R01220, EC 1.5.1.5). Catalysed by methylenetetrahydrofolate dehydrogenase (NADP+) / methenyltetrahydrofolate cyclohydrolase: folD.
  5,10-Methylenetetrahydrofolate => 5-Methyltetrahydrofolate. 5-Methyltetrahydrofolate + NAD+ <=> 5,10-Methylenetetrahydrofolate + NADH + H+ (R07168, EC 1.5.1.54). Catalysed by methylenetetrahydrofolate reductase (NADH): metF (PtoMrB4_04090), met13 (PtoMrB4_08780).
  Acetate => Acetyl-CoA. ATP + Acetate + CoA <=> AMP + Diphosphate + Acetyl-CoA (R00235, EC 6.2.1.1). Catalysed by acetyl-CoA synthetase: PtoMrB4_27190, acsA1 (PtoMrB4_40150), acsA2 (PtoMrB4_48440).

The pathway described above: Carbon fixation pathways in prokaryotes - Metapseudomonas otitidis
KEGG pathway poj00720
Class: Metabolism > Energy metabolism

Modules complete in this genome
  Phosphate acetyltransferase-acetate kinase pathway, acetyl-CoA => acetate (M00579)
